Spermidine biosynthesis in Kolteria novifilia

Class: Amine and polyamine biosynthesis. Proteins placed by automatic annotation (unreviewed entries).

Sub-pathway: spermidine from putrescine
Step 1 of 1: spermidine synthase (EC 2.5.1.16). Genes: speE_2 (Pan216_36190, A0A518B6Y7)
  S-adenosyl 3-(methylsulfanyl)propylamine + putrescine = S-methyl-5'-thioadenosine + spermidine + H(+) [RHEA:12721]
